Pathway: Biotin metabolism - Crossiella sp. CA-258035
KEGG pathway cros00780
Organism: Crossiella sp. CA-258035 (Prokaryotes > Bacteria > Actinomycetota > Crossiella)
Projected from a reference pathway through KEGG orthologs, so not all of it need apply to this organism.
Class: Metabolism > Metabolism of cofactors and vitamins

Biotin biosynthesis, pimeloyl-ACP/CoA => biotin (module M00123, complete in this genome)
1) Pimeloyl-[acyl-carrier protein] => 8-Amino-7-oxononanoate. Pimeloyl-[acyl-carrier protein] + L-Alanine <=> 8-Amino-7-oxononanoate + Acyl-carrier protein + CO2 (R10124, EC 2.3.1.47). Catalysed by 8-amino-7-oxononanoate synthase: N8J89_00510, N8J89_33335.
2) New starting compound: Pimeloyl-CoA => 8-Amino-7-oxononanoate. Pimeloyl-CoA + L-Alanine <=> 8-Amino-7-oxononanoate + CoA + CO2 (R03210, EC 2.3.1.47). Catalysed by 8-amino-7-oxononanoate synthase: N8J89_00510, N8J89_33335.
3) 8-Amino-7-oxononanoate => 7,8-Diaminononanoate. S-Adenosyl-L-methionine + 8-Amino-7-oxononanoate <=> S-Adenosyl-4-methylthio-2-oxobutanoate + 7,8-Diaminononanoate (R03231, EC 2.6.1.62). Catalysed by adenosylmethionine---8-amino-7-oxononanoate aminotransferase: N8J89_10125.
4) 7,8-Diaminononanoate => Dethiobiotin. ATP + 7,8-Diaminononanoate + CO2 <=> ADP + Orthophosphate + Dethiobiotin (R03182, EC 6.3.3.3). Catalysed by dethiobiotin synthetase: bioD (N8J89_10130).
5) Dethiobiotin => Biotin. Dethiobiotin + Sulfur donor + 2 S-Adenosyl-L-methionine + 2 e- + 2 H+ <=> Biotin + 2 L-Methionine + 2 5'-Deoxyadenosine (R01078, EC 2.8.1.6). Catalysed by biotin synthase: bioB (N8J89_10140).

Further reactions
- Malonyl-[acp] methyl ester => 3-Ketoglutaryl-[acp] methyl ester. Malonyl-[acp] methyl ester + Malonyl-[acyl-carrier protein] <=> 3-Ketoglutaryl-[acp] methyl ester + CO2 + Acyl-carrier protein (R10115, EC 2.3.1.179). Catalysed by 3-oxoacyl-[acyl-carrier-protein] synthase II: fabF (N8J89_06110), N8J89_08620, N8J89_19805, N8J89_29865, fabF (N8J89_31260), fabF (N8J89_35275), N8J89_38170.
- 3-Ketoglutaryl-[acp] methyl ester => 3-Hydroxyglutaryl-[acp] methyl ester. 3-Ketoglutaryl-[acp] methyl ester + NADPH + H+ <=> 3-Hydroxyglutaryl-[acp] methyl ester + NADP+ (R10116, EC 1.1.1.100). Catalysed by 3-oxoacyl-[acyl-carrier protein] reductase: N8J89_13080, N8J89_15405, N8J89_20345, N8J89_20405, N8J89_21940, N8J89_24545, N8J89_25845, N8J89_26735, N8J89_29215, fabG (N8J89_31230), fabG (N8J89_39655), N8J89_40740.
- Glutaryl-[acp] methyl ester => 3-Ketopimeloyl-[acp] methyl ester. Glutaryl-[acp] methyl ester + Malonyl-[acyl-carrier protein] <=> 3-Ketopimeloyl-[acp] methyl ester + CO2 + Acyl-carrier protein (R10119, EC 2.3.1.179). Catalysed by 3-oxoacyl-[acyl-carrier-protein] synthase II: fabF, N8J89_08620, N8J89_19805, N8J89_29865, N8J89_38170.
- 3-Ketopimeloyl-[acp] methyl ester => 3-Hydroxypimeloyl-[acp] methyl ester. 3-Ketopimeloyl-[acp] methyl ester + NADPH + H+ <=> 3-Hydroxypimeloyl-[acp] methyl ester + NADP+ (R10120, EC 1.1.1.100). Catalysed by 3-oxoacyl-[acyl-carrier protein] reductase: N8J89_13080, N8J89_15405, N8J89_20345, N8J89_20405, N8J89_21940, N8J89_24545, N8J89_25845, N8J89_26735, N8J89_29215, fabG, N8J89_40740.
- 8-Amino-7-(carboxyamino)nonanoate => Dethiobiotin. 8-Amino-7-(carboxyamino)nonanoate + ATP <=> Dethiobiotin + ADP + Orthophosphate (R12934, EC 6.3.3.3). Catalysed by dethiobiotin synthetase: bioD.
- Biotin => Biotinyl-5'-AMP. ATP + Biotin <=> Diphosphate + Biotinyl-5'-AMP (R01074, EC 6.3.4.15). Catalysed by BirA family transcriptional regulator, biotin operon repressor / biotin---[acetyl-CoA-carboxylase] ligase: N8J89_04475.
- Biotinyl-5'-AMP => Holo-[carboxylase]. Biotinyl-5'-AMP + Apo-[carboxylase] <=> AMP + Holo-[carboxylase] (R05145, EC 6.3.4.15). Catalysed by BirA family transcriptional regulator, biotin operon repressor / biotin---[acetyl-CoA-carboxylase] ligase: N8J89_04475.

Modules complete in this genome
- Biotin biosynthesis, pimeloyl-ACP/CoA => biotin (M00123)
